Naphthalene degradation - Crinalium epipsammum
KEGG pathway cep00626
Organism: Crinalium epipsammum (Prokaryotes > Bacteria > Cyanobacteriota > Crinalium)
Projected from a reference pathway through KEGG orthologs, so not all of it need apply to this organism.
Class: Metabolism > Xenobiotics biodegradation and metabolism

## Reactions
* 1-Hydroxymethylnaphthalene => 1-Naphthaldehyde. 1-Hydroxymethylnaphthalene + NAD+ <=> 1-Naphthaldehyde + NADH + H+ (R06917, EC 1.1.1.1). Catalysed by S-(hydroxymethyl)glutathione dehydrogenase / alcohol dehydrogenase: Cri9333_1593.
* (2-Naphthyl)methanol => 2-Naphthaldehyde. (2-Naphthyl)methanol + NAD+ <=> 2-Naphthaldehyde + NADH + H+ (R06927, EC 1.1.1.1). Catalysed by S-(hydroxymethyl)glutathione dehydrogenase / alcohol dehydrogenase: Cri9333_1593.
